2509433.3 (emmamglass/ProbioticsAndWomensHealth): Pantothenate and CoA biosynthesis
Organism: Senegalimassilia faecalis
14 reactions and 12 genes.
The model file names no subsystems; reactions are grouped by the subsystem or pathway that their identifiers have in BiGG, VMH, KEGG or MetaCyc, so a group may be only a fragment of its pathway.
Identifiers like ele:Elen_1876 are KEGG genes, often of other species, which seem to stand in for this genome's matching genes.

1. Acetolactate Synthase, EC 2.2.1.6
   2 Pyruvate + H+ => ALCTT + CO2  (cytosol)
   Genes: ele:Elen_1876 or ele:Elen_1877

2. 2,3-Dihydroxy-3-Methylbutanoate:Nadp+ Oxidoreductase (Isomerizing), EC 1.1.1.86
   NADPH + H+ + ALCTT <=> 2,3-Dihydroxy-isovalerate + NADP  (cytosol)
   Genes: cbac:JI75_04215

3. 2,3-Dihydroxy-3-methylbutanoate hydro-lyase, EC 4.2.1.9
   2,3-Dihydroxy-isovalerate => H2O + 3-Methyl-2-oxobutanoate  (cytosol)
   Genes: ele:Elen_1878

4. 3-CH3-2-OXOBUTANOATE-OH-CH3-XFER-RXN, EC 2.1.2.11
   H2O + 3-Methyl-2-oxobutanoate + 5-10-Methylenetetrahydrofolate <=> 2-Dehydropantoate + Tetrahydrofolate  (cytosol)
   Genes: euc:EC1_20070

5. CoA:apo-[acyl-carrier-protein] pantetheinephosphotransferase, EC 2.7.8.-, 2.7.8.7
   apo-ACP + CoA <=> Adenosine 3-5-bisphosphate + ACP  (cytosol)
   Genes: aeq:AEQU_0638

6. ATP:pantothenate 4'-phosphotransferase, EC 2.7.1.33, 2.7.1.34
   Pantetheine + ATP <=> Phosphopantetheine + ADP + H+  (cytosol)
   Genes: ele:Elen_2865 or eyy:EGYY_13200

7. Dephospho-CoA nucleotidohydrolase, EC 3.6.1.9
   Dephospho-CoA + H2O <=> Phosphopantetheine + AMP + 2 H+  (cytosol)
   Genes: maqu:Maq22A_c17445

8. Pantetheine-Phosphate Adenylyltransferase, EC 2.7.7.3
   ATP + Phosphopantetheine => PPi + Dephospho-CoA  (cytosol)
   Genes: ele:Elen_1356

9. Dephospho-Coa Kinase, EC 2.7.1.24
   ATP + Dephospho-CoA => ADP + CoA + H+  (cytosol)
   Genes: ele:Elen_2519

10. ATP:pantothenate 4'-phosphotransferase, EC 2.7.1.33
   N-Pantothenoylcysteine + ATP <=> (R)-4'-Phosphopantothenoyl-L-cysteine + ADP + H+  (cytosol)
   Genes: ele:Elen_2865 or eyy:EGYY_13200

11. N-[(R)-4'-Phosphopantothenoyl]-L-cysteine carboxy-lyase, EC 4.1.1.36
   (R)-4'-Phosphopantothenoyl-L-cysteine + H+ => CO2 + Phosphopantetheine  (cytosol)
   Genes: eyy:EGYY_14760

12. ATP:pantothenate 4-phosphotransferase
   H2O [cytosol] + ATP [cytosol] + PAN [extracellular] => ADP [cytosol] + Phosphate [cytosol] + H+ [cytosol] + PAN [cytosol]

13. ATP:pantothenate 4'-phosphotransferase, EC 2.7.1.33
   PAN + ATP <=> 4-phosphopantothenate + ADP + H+  (cytosol)
   Genes: ele:Elen_2865 or eyy:EGYY_13200

14. (R)-4'-Phosphopantothenate:L-Cysteine Ligase, EC 6.3.2.5
   4-phosphopantothenate + CTP + L-Cysteine => PPi + CMP + 2 H+ + (R)-4'-Phosphopantothenoyl-L-cysteine  (cytosol)
   Genes: eyy:EGYY_14760